One subsystem of EMBL GEMs Nocardia jejuensis NBRC 103114, a genome-scale metabolic model of Nocardia jejuensis NBRC 103114: 19 reactions and 20 genes.
The model file names no subsystems; reactions are grouped by the subsystem or pathway that their identifiers have in BiGG, VMH, KEGG or MetaCyc, so a group may be only a fragment of its pathway.

1. 3-hydroxyisobutyryl-CoA hydrolase, EC 3.1.2.4
   H2O + (S)-3-Hydroxyisobutyryl-CoA => CoA + H+ + 3-Hydroxy-2-methylpropanoate  (cytosol)
   Genes: WP_067694808.1

2. 3-hydroxyisobutyrate dehydrogenase, EC 1.1.1.35
   NAD+ + 3-Hydroxy-2-methylpropanoate => H+ + NADH + (S)-Methylmalonate semialdehyde  (cytosol)
   Genes: WP_067702132.1 or WP_084477724.1

3. Acetolactate synthase, EC 2.2.1.6
   H+ + 2 Pyruvate => (S)-2-Acetolactate + CO2  (cytosol)
   Genes: WP_067693832.1 or (WP_067692567.1 and WP_067692570.1) or (WP_067692570.1 and WP_067693832.1)

4. Acyl CoA dehydrogenase  isobutyryl CoA, EC 1.3.99.2
   O2 + 2 Isobutyryl-CoA => 2 H2O + 2 2-Methylprop-2-enoyl-CoA  (cytosol)
   Genes: WP_067699903.1 or WP_067701997.1

5. Dihydroxy-acid dehydratase (2,3-dihydroxy-3-methylbutanoate), EC 4.2.1.9
   (R)-2,3-Dihydroxy-3-methylbutanoate => 3-Methyl-2-oxobutanoate + H2O  (cytosol)
   Genes: WP_067692564.1

6. 2-isopropylmalate synthase, EC 2.3.3.13
   3-Methyl-2-oxobutanoate + Acetyl-CoA + H2O => 3-Carboxy-3-hydroxy-4-methylpentanoate + CoA + H+  (cytosol)
   Genes: WP_067701174.1 or WP_084478626.1

7. 2-isopropylmalate hydratase, EC 4.2.1.33
   2-Isopropylmaleate + H2O <=> 3-Carboxy-3-hydroxy-4-methylpentanoate  (cytosol)
   Genes: WP_067692680.1 and WP_067692682.1

8. Valine dehydrogenase, EC 1.4.1.23, 1.4.1.9
   H2O + NAD+ + L-Valine <=> 3-Methyl-2-oxobutanoate + H+ + NADH + Ammonium  (cytosol)
   Genes: WP_067699422.1

9. Valine transaminase, EC 2.6.1.6
   2-Oxoglutarate + L-Valine <=> 3-Methyl-2-oxobutanoate + L-Glutamate  (cytosol)
   Genes: WP_067699317.1

10. Isoleucine transaminase, EC 2.6.1.42
   2-Oxoglutarate + L-Isoleucine <=> (S)-3-Methyl-2-oxopentanoate + L-Glutamate  (cytosol)
   Genes: WP_067699317.1

11. Leucine transaminase, EC 2.6.1.67
   2-Oxoglutarate + L-Leucine <=> 4-Methyl-2-oxopentanoate + L-Glutamate  (cytosol)
   Genes: WP_067699317.1

12. L leucine dehydrogenase, EC 1.4.1.9
   H2O + L-Leucine + NAD+ <=> 4-Methyl-2-oxopentanoate + H+ + NADH + Ammonium  (cytosol)
   Genes: WP_067699422.1

13. 3-isopropylmalate dehydrogenase, EC 1.1.1.85
   3-Carboxy-2-hydroxy-4-methylpentanoate + NAD+ => 3-Carboxy-4-methyl-2-oxopentanoate + H+ + NADH  (cytosol)
   Genes: WP_067692662.1 or WP_067697452.1

14. 2-Oxo-4-methyl-3-carboxypentanoate decarboxylation, EC 1.1.1.85
   3-Carboxy-4-methyl-2-oxopentanoate + H+ => 4-Methyl-2-oxopentanoate + CO2  (cytosol)
   Genes: none (spontaneous)

15. 3-isopropylmalate dehydratase, EC 4.2.1.33
   3-Carboxy-2-hydroxy-4-methylpentanoate <=> 2-Isopropylmaleate + H2O  (cytosol)
   Genes: WP_067692680.1 and WP_067692682.1

16. L-threonine deaminase, EC 4.3.1.19
   L-Threonine => 2-Oxobutanoate + Ammonium  (cytosol)
   Genes: WP_067697306.1 or WP_067697727.1

17. 2-aceto-2-hydroxybutanoate synthase, EC 2.2.1.6
   2-Oxobutanoate + H+ + Pyruvate => (S)-2-Aceto-2-hydroxybutanoate + CO2  (cytosol)
   Genes: WP_067693832.1

18. Ketol-acid reductoisomerase (2-Acetolactate), EC 1.1.1.86
   (S)-2-Aceto-2-hydroxybutanoate + H+ + NADPH <=> (R)-2,3-Dihydroxy-3-methylpentanoate + NADP+  (cytosol)
   Genes: WP_067692573.1

19. Dihydroxy-acid dehydratase (2,3-dihydroxy-3-methylpentanoate), EC 4.2.1.9
   (R)-2,3-Dihydroxy-3-methylpentanoate => (S)-3-Methyl-2-oxopentanoate + H2O  (cytosol)
   Genes: WP_067692564.1

Genes: WP_067694808.1, WP_067693832.1, WP_067692567.1, WP_067692570.1, WP_067699903.1, WP_067701997.1, WP_067692564.1, WP_067702132.1, WP_084477724.1, WP_067699317.1, WP_067692662.1, WP_067697452.1, WP_067692680.1, WP_067692682.1, WP_067701174.1, WP_084478626.1, WP_067692573.1, WP_067699422.1, WP_067697306.1, WP_067697727.1

Subsystem: Valine, leucine, and isoleucine metabolism